Organism: Cajanus Cajan
Source: PigeonpeaCyc enzyme list, placed on PMN pathways by enzyme name (computationally predicted pathway/genome database)

Steps:
1. L-phenylalanine => trans-cinnamate + ammonium (EC 4.3.1.25, 4.3.1.24)
   enzyme: phenylalanine ammonia-lyase, encoded by CAJAN_09840.1, CAJAN_24714.1, CAJAN_12910.1, CAJAN_27163.1, CAJAN_48183.1
2. H+ + trans-cinnamate + dioxygen + NADPH => H2O + NADP+ + 4-coumarate (EC 1.14.13.11)
   enzyme: cinnamate 4-hydroxylase, encoded by CAJAN_47847.1, CAJAN_28495.1, CAJAN_08051.1, CAJAN_05015.1, CAJAN_05462.1, CAJAN_00983.1
3. 4-coumarate => (E)-2,4-dihydroxycinnamate (EC 1)
   no enzyme is linked to this step in the database
4. (E)-2,4-dihydroxycinnamate => (Z)-2,4-dihydroxycinnamate (EC 5.2)
   no enzyme is linked to this step in the database
5. (Z)-2,4-dihydroxycinnamate => umbelliferone
   no enzyme is linked to this step in the database
6. umbelliferone => esculetin
   no enzyme is linked to this step in the database
7. S-adenosyl-L-methionine + esculetin => scopoletin + S-adenosyl-L-homocysteine + H+ (EC 2.1.1)
   no enzyme is linked to this step in the database
8. H+ + 4-coumarate + NADPH + dioxygen => trans-caffeate + H2O + NADP+ (EC 1.14.14.96)
   no enzyme is linked to this step in the database
   follows step 2
9. S-adenosyl-L-methionine + trans-caffeate => H+ + ferulate + S-adenosyl-L-homocysteine (EC 2.1.1.68)
   enzyme: caffeate O-methyltransferase, encoded by CAJAN_30073.1, CAJAN_23180.1, CAJAN_23181.1, CAJAN_23182.1, CAJAN_48606.1, CAJAN_34875.1
10. ferulate + 2-oxoglutarate + dioxygen => (E)-6'-hydroxyferulate + succinate + CO2
   no enzyme is linked to this step in the database
11. (E)-6'-hydroxyferulate => (Z)-6'-hydroxyferulate (EC 5.2)
   no enzyme is linked to this step in the database
12. (Z)-6'-hydroxyferulate => scopoletin
   no enzyme is linked to this step in the database
13. UDP-α-D-glucose + scopoletin => H+ + scopolin + UDP (EC 2.4.1.128)
   no enzyme is linked to this step in the database
   follows step 7
14. esculetin + D-glucopyranose <=> esculin + H2O (EC 2.4.1)
   no enzyme is linked to this step in the database
   follows step 6

Genes (17): CAJAN_09840.1, CAJAN_24714.1, CAJAN_12910.1, CAJAN_27163.1, CAJAN_48183.1, CAJAN_47847.1, CAJAN_28495.1, CAJAN_08051.1, CAJAN_05015.1, CAJAN_05462.1, CAJAN_00983.1, CAJAN_30073.1, CAJAN_23180.1, CAJAN_23181.1, CAJAN_23182.1, CAJAN_48606.1, CAJAN_34875.1

The pathway described above is: superpathway of scopolin and esculin biosynthesis

Identifier: PWY-7186
Synonyms: post-harvest physiological deterioration hydroxycoumarin and hydrocycoumarin glucoside biosynthesis; PPD hydroxycoumarin and hydrocycoumarin glucoside biosynthesis
Pathway class: Coumarins Biosynthesis
Sub-pathways: phenylpropanoid biosynthesis, initial reactions

Summary (from the reference record of this pathway):
General Background In cassava, rapid post-harvest physiological deterioration (PPD) causes significant losses for farmers each year. Cassava is an important staple food crop in developing countries and serves as the second highest source of calories in sub-Saharan Africa. Unfortunately, around a quarter of the annual cassava crop can be lost due to PPD in Africa [PMID 21526968]. Therefore, efforts are underway to characterize the biochemical pathways that contribute to PPD. The formation of scopolin,scopoletin, esculin, and esculetin begins in cassava plants shortly after they are cut and there is strong evidence that scopoletin contributes to the deterioration of cassava tubers. Scopoletin (7-hydroxy-6-methoxy coumarin) is a hydroxycoumarin. It is found in a number of plant species including Arabidopsis, cassava, sweet potato, sunflower, cotton and tobacco [PMID 19004461, 18547395]. Scopoletin is thought to be involved in plant defense responses. In tobacco, accumulation of scopoletin was shown to strongly correlate with tobacco mosaic virus-induced localized acquired resistance [PMID 12060240]. Scopoletin appears to have many pharmacological effects as well, such as antidepressant [PMID 20599906], anti-arthritic [PMID 21078410],and anti-gastro-esophageal inflammatory [PMID 21163341]. It may also help to ameliorate insulin resistance [PMID 20886413] treat of hypertriglyceridemia [PMID 17786283]. In addition, it was also shown to have antitermite activity [PMID 20563628]. About This Pathway Despite the importance of this pathway for plant and human health, many details on the reactions and enzymes involved in scopolin and scopoletin biosynythesis remain unclear, and may differ between different species. The first reaction, presumably catalyzed by a phenylalanine ammonia lyase in cassava, is likely found in all species. However, the downstream reactions including hydroxylations, isomerizations, etc., are generally less-well characterized and likely less conserved. For instance, genetic and biochemical evidence in Arabidopsis support the conclusion that in this species scopoletin is derived from feruloyl-CoA, not ferulate [PMID 18547395], as shown in the scopoletin biosynthesis parthway. However, experiments carried out using isotopically labeled substrates did not reveal a CoA dependence for scopolin biosynthesis in cassava as depicted in this pathway [PMID 19004461]. At least three different biosynthetic routes for scopolin have been suggested [PMID 19004461] however, isotopic feeding experiments reveal that the dominant pathway for scopolin biosynthesis proceeds through ferulate. In contrast, esculetin and esculin are primarily made via 2'4'-dihydroxycinnamate. Only a small amount of esculetin is methylated to form scopoletin in Manihot esculenta [PMID 19004461].
